One subsystem of Haecon_GEMv09 (haecon-GEM), a genome-scale metabolic model of Haemonchus contortus: 17 reactions and 11 genes.

1. phytanoyl-CoA, 2-oxoglutarate:oxygen oxidoreductase (2-hydroxylating), EC 1.14.11.18
   AKG + O2 + phytanoyl-CoA → 2-hydroxyphytanoyl-CoA + CO2 + succinate  (peroxisome)
   Genes: V3C99_008294

2. MAR03486, EC 4.1.-.-
   2-hydroxyphytanoyl-CoA → 2(S)-pristanal + formyl-CoA  (peroxisome)
   Genes: V3C99_011030

3. MAR03491, EC 5.1.99.4
   (2R)-pristanoyl-CoA ⇌ (2S)-pristanoyl-CoA  (peroxisome)
   Genes: V3C99_007607

4. MAR03498, EC 1.3.3.6
   (2S)-pristanoyl-CoA + FAD → FADH2 + trans-2,3-dehydropristanoyl-CoA  (peroxisome)
   Genes: V3C99_007326 or V3C99_009513 or V3C99_009514

5. MAR03501, EC 4.2.1.17
   H2O + trans-2,3-dehydropristanoyl-CoA → 3-hydroxypristanoyl-CoA  (peroxisome)
   Genes: V3C99_005832 and V3C99_013502 and V3C99_013974

6. MAR03503, EC 1.1.1.35, 1.1.1.211
   3-hydroxypristanoyl-CoA + NAD+ → 3-ketopristanoyl-CoA + H+ + NADH  (peroxisome)
   Genes: V3C99_011642 and V3C99_013974

7. 4,8,12-trimethyltridecanoyl-CoA:propanoyl-CoA C2-4,8,12-trimethyltridecanoyltransferase, EC 2.3.1.154
   3-ketopristanoyl-CoA + CoA → 4,8,12-trimethyltridecanoyl-CoA + propanoyl-CoA  (peroxisome)
   Genes: V3C99_015297

8. MAR03506, EC 1.3.3.6
   4,8,12-trimethyltridecanoyl-CoA + FAD → (4R,8R,12R)-trimethyl-(2E)-tridecenoyl-CoA + FADH2  (peroxisome)
   Genes: V3C99_007326 or V3C99_009513 or V3C99_009514

9. MAR03508, EC 4.2.1.17
   (4R,8R,12R)-trimethyl-(2E)-tridecenoyl-CoA + H2O → 3(R)-hydroxy-(4R,8R,12R)-trimethyl-tridecanoyl-CoA  (peroxisome)
   Genes: V3C99_005832 and V3C99_013502 and V3C99_013974

10. MAR03509, EC 1.1.1.35, 1.1.1.211
   3(R)-hydroxy-(4R,8R,12R)-trimethyl-tridecanoyl-CoA + NAD+ → 3-oxo-(4R,8R,12R)-trimethyl-tridecanoyl-CoA + H+ + NADH  (peroxisome)
   Genes: V3C99_011642 and V3C99_013974

11. MAR03510, EC 2.3.1.16
   3-oxo-(4R,8R,12R)-trimethyl-tridecanoyl-CoA + CoA → (2R,6R,10R)-trimethyl-hendecanoyl-CoA + acetyl-CoA  (peroxisome)
   Genes: V3C99_015297

12. MAR03511, EC 5.1.99.4
   (2R,6R,10R)-trimethyl-hendecanoyl-CoA → (2S,6R,10R)-trimethyl-hendecanoyl-CoA  (peroxisome)
   Genes: V3C99_007607

13. MAR03512, EC 1.3.3.6
   (2S,6R,10R)-trimethyl-hendecanoyl-CoA + FAD → (2S,6R,10R)-trimethyl-(2E)-hendecenoyl-CoA + FADH2  (peroxisome)
   Genes: V3C99_007326 or V3C99_009513 or V3C99_009514

14. MAR03513, EC 4.2.1.17
   (2S,6R,10R)-trimethyl-(2E)-hendecenoyl-CoA + H2O → 3(R)-hydroxy-(2S,6R,10)-trimethyl-hendecanoyl-CoA  (peroxisome)
   Genes: V3C99_005832 and V3C99_013502 and V3C99_013974

15. MAR03514, EC 1.1.1.35, 1.1.1.211
   3(R)-hydroxy-(2S,6R,10)-trimethyl-hendecanoyl-CoA + NAD+ → 3-oxo-(2S,6R,10R)-trimethyl-hendecanoyl-CoA + H+ + NADH  (peroxisome)
   Genes: V3C99_011642 and V3C99_013974

16. MAR03515, EC 2.3.1.154
   3-oxo-(2S,6R,10R)-trimethyl-hendecanoyl-CoA + CoA → 4(R),8-dimethyl-nonanoyl-CoA + propanoyl-CoA  (peroxisome)
   Genes: V3C99_015297

17. MAR03488, EC 1.14.11.18
   H2O + NAD+ + (2R)-pristanal → 2 H+ + NADH + (2R)-pristanic acid  (peroxisome)
   Genes: V3C99_008294

Genes: V3C99_008294, V3C99_011030, V3C99_007607, V3C99_007326, V3C99_009513, V3C99_009514, V3C99_005832, V3C99_013502, V3C99_013974, V3C99_011642, V3C99_015297

Subsystem: Beta oxidation of phytanic acid (peroxisomal)